A KEGG organism pathway
Organism: Pseudomonas glycinae (Prokaryotes > Bacteria > other Gammaproteobacteria > Pseudomonas)
The steps and any description are KEGG's general ones. This genome's genes are matched to them by orthology.

Reaction sequence 1 (genes listed for only part of it)
(1) Triacylglycerol => 1,2-Diacyl-sn-glycerol. Triacylglycerol + H2O <=> 1,2-Diacyl-sn-glycerol + Fatty acid (R02250, EC 3.1.1.3). Catalysed by triacylglycerol lipase: AWU82_04570, AWU82_12855.
(2) 1,2-Diacyl-sn-glycerol => 1-Acylglycerol. 1,2-Diacyl-sn-glycerol + H2O <=> 1-Acylglycerol + Fatty acid (R02687, EC 3.1.1.3). Catalysed by triacylglycerol lipase: AWU82_04570, AWU82_12855.
(3) 1-Acylglycerol => Glycerol. Reaction R01351. No gene is listed for this step.

Further reactions
  sn-Glycerol 3-phosphate => 1-Acyl-sn-glycerol 3-phosphate. sn-Glycerol 3-phosphate + Acyl-CoA <=> 1-Acyl-sn-glycerol 3-phosphate + CoA (R00851, EC 2.3.1.15). Catalysed by glycerol-3-phosphate O-acyltransferase: AWU82_03425.
  1-Acyl-sn-glycerol 3-phosphate => Phosphatidate. Phosphatidate + CoA <=> 1-Acyl-sn-glycerol 3-phosphate + Acyl-CoA (R02241, EC 2.3.1.51). Catalysed by 1-acyl-sn-glycerol-3-phosphate acyltransferase: AWU82_01675, AWU82_06360.
  Glycerol => sn-Glycerol 3-phosphate. ATP + Glycerol <=> ADP + sn-Glycerol 3-phosphate (R00847, EC 2.7.1.30). Catalysed by glycerol kinase: glpK (AWU82_26670).
  Acyl phosphate + sn-Glycerol 3-phosphate => 1-Acyl-sn-glycerol 3-phosphate. Acyl phosphate + sn-Glycerol 3-phosphate <=> 1-Acyl-sn-glycerol 3-phosphate + Orthophosphate (R12241, EC 2.3.1.275). Catalysed by acyl phosphate:glycerol-3-phosphate acyltransferase: AWU82_09155.
  1,2-Diacyl-sn-glycerol => Phosphatidate. ATP + 1,2-Diacyl-sn-glycerol <=> ADP + Phosphatidate (R02240, EC 2.7.1.107). Catalysed by diacylglycerol kinase (ATP): AWU82_04070.
  D-Glyceraldehyde <=> D-Glycerate. D-Glyceraldehyde + NAD+ + H2O <=> D-Glycerate + NADH + H+ (R01752, EC 1.2.1.3). Catalysed by aldehyde dehydrogenase (NAD+): AWU82_15830.
  D-Glycerate => 2-Phospho-D-glycerate. D-Glycerate + ATP <=> 2-Phospho-D-glycerate + ADP (R08572, EC 2.7.1.165). Catalysed by glycerate 2-kinase: AWU82_13090; glycerate 2-kinase: AWU82_00925.
  Glycerol <=> D-Glyceraldehyde. Glycerol + NADP+ <=> D-Glyceraldehyde + NADPH + H+ (R01041, EC 1.1.1.2). Catalysed by alcohol dehydrogenase (NADP+): AWU82_24570.
  Acyl-[acyl-carrier protein] => Acyl phosphate. Acyl-[acyl-carrier protein] + Orthophosphate <=> Acyl phosphate + Acyl-carrier protein (R12240, EC 2.3.1.274). Catalysed by phosphate acyltransferase: AWU82_24755.

This pathway is Glycerolipid metabolism - Pseudomonas glycinae.
KEGG pathway pgy00561
Class: Metabolism > Lipid metabolism
